Organism: Microvirga subterranea. Proteins placed by automatic annotation (unreviewed entries).

Member: N-acetylmuramic acid 6-phosphate etherase (EC 4.2.1.126). Genes: murQ (DES45_10156, A0A370HU28)
  N-acetyl-D-muramate 6-phosphate + H2O = N-acetyl-D-glucosamine 6-phosphate + (R)-lactate [RHEA:26410]

Pathway: N-acetylmuramate degradation (amino-sugar metabolism) in Microvirga subterranea.
